Lamtor1
Organism: Rattus norvegicus (translated from human by orthology)
Evidence: text mining, prediction, high-throughput screens or automatic expansion of pathway diagrams; not curated as such by hand
Identifier: Q6P791
Protein name: Ragulator complex protein LAMTOR1

Text-mined or predicted regulation:
1. Transcription factors without a cited paper, each regulates transcription of Lamtor1: A0A8I5ZMQ8, Tal1 [PAZAR, DoRothEA confidence D]; Atf3, Max, Nfe2, Usf2 [ENCODE-proximal]; Irf9 [ReMap, DoRothEA confidence D]; Mitf [JASPAR, PAZAR, DoRothEA confidence C]